Reactions with no subsystem in Jeotgalicoccus psychrophilus DSM 19085
Subsystem of EMBL GEMs Jeotgalicoccus psychrophilus DSM 19085, a genome-scale metabolic model of Jeotgalicoccus psychrophilus DSM 19085. It holds 9 reactions and 7 genes.

1. Alcohol dehydrogenase (propanol), EC 1.1.1.202
   NAD+ + 1-Propanol <=> H+ + NADH + Propanal  (cytosol)
   Genes: WP_084135715.1

2. NAD(P)H-flavin oxidoreductase, EC 1.5.1.39
   Reduced FMN + NADP+ => FMN + H+ + NADPH  (cytosol)
   Genes: WP_026860089.1

3. Glutaredoxin reductase, EC 1.8.4.2
   Glutaredoxin (oxidized) + 2 Reduced glutathione => Glutaredoxin (reduced) + Oxidized glutathione  (cytosol)
   Genes: WP_026858981.1

4. SCYSSL
   2 Reduced glutathione + S-Sulfo-L-cysteine <=> L-Cysteine + Oxidized glutathione + H+ + Sulfite  (cytosol)

5. Biomass reaction
   0.000215957 10-Formyltetrahydrofolate + 0.497466 L-Alanine + 0.000215957 S-Adenosyl-L-methionine + 0.286451 L-Arginine + 0.233442 L-Asparagine + 0.233442 L-Aspartate + 52.4155 ATP + 0.00504062 Calcium + 0.00504062 Chloride + 0.000557809 CoA + 9.68419e-05 Co2+ + 0.129292 CTP + 0.000686609 Cu2+ + 0.0886878 L-Cysteine + 0.0253397 DATP + 0.0261638 DCTP + 0.0261638 DGTP + 0.0253397 DTTP + 0.000215957 FAD + 0.00650293 Fe2+ + 0.00756142 Fe3+ + 0.254849 L-Glutamine + 0.254849 L-Glutamate + 0.59329 Glycine + 0.208303 GTP + 47.0666 H2O + 0.0917461 L-Histidine + 0.281354 L-Isoleucine + 0.189029 Potassium + 0.436303 L-Leucine + 0.332324 L-Lysine + 0.148832 L-Methionine + 0.00840103 Magnesium + 0.000215957 5,10-Methylenetetrahydrofolate + 0.000669178 Mn2+ + 9.68419e-05 Menaquinol 8 + 0.00177318 NAD+ + 0.000432883 NADP+ + 0.179414 L-Phenylalanine + 0.214074 L-Proline + 0.000215957 Pyridoxal 5'-phosphate + 0.000215957 Riboflavin + 0.208977 L-Serine + 0.004201 Sulfate + 0.000215957 5,6,7,8-Tetrahydrofolate + 0.000215957 Thiamine diphosphate + 0.245675 L-Threonine + 0.0550478 L-Tryptophan + 0.133541 L-Tyrosine + 0.0968419 Undecaprenyl-diphospho-N-acetylmuramoyl-(N-acetylglucosamine)-L-ala-D-glu-meso-2,6-diaminopimeloyl-D-ala-D-ala + 0.139553 UTP + 0.409798 L-Valine + 0.000330231 Zinc => 52.2462 ADP + 52.2462 H+ + 52.242 Phosphate + 0.749462 Diphosphate  (cytosol)

6. Glutathione peroxidase
   Oxidized glutathione + 2 H2O <=> 2 Reduced glutathione + Hydrogen peroxide  (extracellular space)
   Genes: WP_026858359.1

7. Acetohydroxy acid isomeroreductase, EC 1.1.1.86
   (S)-2-Acetolactate + H+ + NADPH => (R)-2,3-Dihydroxy-3-methylbutanoate + NADP+  (cytosol)
   Genes: WP_026858507.1

8. Nicotinate phosphoribosyltransferase
   Nicotinate D-ribonucleotide + Diphosphate <=> H+ + Nicotinate + 5-Phospho-alpha-D-ribose 1-diphosphate  (cytosol)
   Genes: WP_026858668.1

9. Phosphoglycerate mutase, EC 5.4.2.12
   3-Phospho-D-glycerate <=> D-Glycerate 2-phosphate  (cytosol)
   Genes: WP_026859931.1